Organism: Neisseria meningitidis MC58, genome GCF_000008805.1 (Betaproteobacteria); 8 of 12 orthologous groups of one pathway present.

- RlmE, 23S rRNA U2552 (ribose-2'-O)-methylase RlmE/FtsJ (COG0293; EC 2.1.1.166): NMB_RS04145 (WP_002213963.1, 206 aa)
  uridine(2552) in 23S rRNA + S-adenosyl-L-methionine = 2'-O-methyluridine(2552) in 23S rRNA + S-adenosyl-L-homocysteine + H(+)
- RlmH, 23S rRNA pseudoU1915 N3-methylase RlmH (COG1576; EC 2.1.1.177): NMB_RS10545 (WP_002225675.1, 156 aa)
  pseudouridine(1915) in 23S rRNA + S-adenosyl-L-methionine = N(3)-methylpseudouridine(1915) in 23S rRNA + S-adenosyl-L-homocysteine + H(+)
- RlmJ, 23S rRNA A2030 N6-methylase RlmJ (COG2961; EC 2.1.1.266): NMB_RS05540 (WP_002225266.1, 281 aa)
  adenosine(2030) in 23S rRNA + S-adenosyl-L-methionine = N(6)-methyladenosine(2030) in 23S rRNA + S-adenosyl-L-homocysteine + H(+)
- RlmK, 23S rRNA G2069 N7-methylase RlmK or C1962 C5-methylase RlmI (COG1092; EC 2.1.1.264): NMB_RS07090 (WP_002244155.1, 315 aa)
  guanosine(2069) in 23S rRNA + S-adenosyl-L-methionine = N(2)-methylguanosine(2069) in 23S rRNA + S-adenosyl-L-homocysteine + H(+)
- RlmL, 23S rRNA G2445 N2-methylase RlmL (COG0116; EC 2.1.1.173): NMB_RS02370 (WP_002224938.1, 380 aa)
  guanosine(2445) in 23S rRNA + S-adenosyl-L-methionine = N(2)-methylguanosine(2445) in 23S rRNA + S-adenosyl-L-homocysteine + H(+)
- RlmN, 23S rRNA A2503 and tRNA A37 adenine C2-methylase RlmN (COG0820; EC 2.1.1.192): NMB_RS06805 (WP_002219171.1, 364 aa)
  (1) adenosine(2503) in 23S rRNA + 2 reduced [2Fe-2S]-[ferredoxin] + 2 S-adenosyl-L-methionine = 2-methyladenosine(2503) in 23S rRNA + 5'-deoxyadenosine + L-methionine + 2 oxidized [2Fe-2S]-[ferredoxin] + S-adenosyl-L-homocysteine. (2) adenosine(37) in tRNA + 2 reduced [2Fe-2S]-[ferredoxin] + 2 S-adenosyl-L-methionine = 2-methyladenosine(37) in tRNA + 5'-deoxyadenosine + L-methionine + 2 oxidized [2Fe-2S]-[ferredoxin] + S-adenosyl-L-homocysteine
- RlhA, 23S rRNA C2501 and tRNA U34 5'-hydroxylation protein RlhA/YrrN/YrrO (COG0826): NMB_RS08700 (WP_002222142.1, 451 aa)
- RluA, 23S rRNA- or tRNA-specific pseudouridine synthase RluA (COG0564; EC 5.4.99.28;EC 5.4.99.29): NMB_RS01040 (WP_002225965.1, 330 aa), NMB_RS03640 (WP_002247551.1, 374 aa), NMB_RS04475 (WP_010980864.1, 307 aa), NMB_RS10525 (WP_002223153.1, 218 aa)
  uridine(32) in tRNA = pseudouridine(32) in tRNA; uridine(746) in 23S rRNA = pseudouridine(746) in 23S rRNA
Not found in this genome: RlmF (COG3129), RlmM (COG2933), MrnC (COG1939), YhaM (COG3481)

Pathway or system: 23S rRNA modification.
